XMP biosynthesis via salvage pathway in Promineifilum breve (SeqCode)

Class: Purine metabolism. Proteins placed by automatic annotation (unreviewed entries).

Sub-pathway: XMP from xanthine
Step 1 of 1: xanthine phosphoribosyltransferase (EC 2.4.2.22). Genes: xpt (CFX0092_B0168, A0A160T6Y3)
  XMP + diphosphate = xanthine + 5-phospho-alpha-D-ribose 1-diphosphate [RHEA:10800]
